Organism: Letharia lupina. Proteins placed by automatic annotation (unreviewed entries).

Sub-pathway: (R)-lactate from methylglyoxal
Step 2 of 2: hydroxyacylglutathione hydrolase (EC 3.1.2.6). Genes: HO133_001299 (A0A8H6FBX6)
  an S-(2-hydroxyacyl)glutathione + H2O = a 2-hydroxy carboxylate + glutathione + H(+) [RHEA:21864]

Not placed at a step:
Other members. Genes: HO133_007816 (A0A8H6CR74)

Pathway: methylglyoxal degradation (secondary metabolite metabolism) in Letharia lupina.
